Organism: Isoptericola dokdonensis DS-3. Proteins placed by automatic annotation (unreviewed entries).

Sub-pathway: D-fructose 6-phosphate from N-acetylneuraminate
Step 5 of 5: glucosamine-6-phosphate deaminase (EC 3.5.99.6). Genes: nagB (I598_1256, A0A168F2P3)
  alpha-D-glucosamine 6-phosphate + H2O = beta-D-fructose 6-phosphate + NH4(+) [RHEA:12172]

Pathway: N-acetylneuraminate degradation (amino-sugar metabolism) in Isoptericola dokdonensis DS-3.
